Organism: Homo sapiens

Components:
- PHYH (Phytanoyl-CoA dioxygenase, peroxisomal, UniProt O14832)
- PEX14 (Peroxisomal membrane protein PEX14, UniProt O75381)
- PEX5 (Peroxisomal targeting signal 1 receptor, UniProt P50542)
- NANOS1 (Nanos homolog 1, UniProt Q8WY41)

hu.MAP: huMAP3_00933.1
Evidence: machine learning method evidence used in automatic assertion (ECO:0008004)

Complex: Predicted complex NANOS1-PEX14-PEX5-PHYH
Complex Portal accession: CPX-13331